# RNA degradation - Mycobacterium adipatum
KEGG pathway madi03018
Organism: Mycobacterium adipatum (Prokaryotes > Bacteria > Actinomycetota > Mycobacterium)
Genes are placed on KEGG's reference pathway by orthology. The organism may not use every step.
Only part of this genome's gene assignments is listed here.
Class: Genetic Information Processing > Folding, sorting and degradation

Genes:
A7U43_20340: RNA degradosome polyphosphate kinase [K00937; EC 2.7.4.1]
A7U43_19125: polyribonucleotide nucleotidyltransferase [K00962; EC 2.7.7.8]
A7U43_23980: phosphopyruvate hydratase [K01689; EC 4.2.1.11]
A7U43_06980: recombinase RecQ [K03654; EC 5.6.2.4]
A7U43_21825: ATP-dependent DNA helicase [K03654; EC 5.6.2.4]
A7U43_08710: chaperonin GroL [K04077; EC 5.6.1.7]
A7U43_26710: chaperonin GroL [K04077; EC 5.6.1.7]
A7U43_10130: cold-shock protein [K05592; EC 5.6.2.7]
A7U43_12295: ribonuclease [K08300; EC 3.1.26.12]
A7U43_26675: polyphosphate kinase 2 [K22468; EC 2.7.4.34]
